UDP-N-acetyl-alpha-D-glucosamine biosynthesis in Streptomyces zagrosensis

Class: Nucleotide-sugar biosynthesis. Proteins placed by automatic annotation (unreviewed entries).

Sub-pathway: UDP-N-acetyl-alpha-D-glucosamine from N-acetyl-alpha-D-glucosamine 1-phosphate
Step 1 of 1: UDP-N-acetylglucosamine diphosphorylase (EC 2.7.7.23); glucosamine-1-phosphate N-acetyltransferase (EC 2.3.1.157). Genes: glmU (FHS42_005372, A0A7W9QE14)
  N-acetyl-alpha-D-glucosamine 1-phosphate + UTP + H(+) = UDP-N-acetyl-alpha-D-glucosamine + diphosphate [RHEA:13509]
  alpha-D-glucosamine 1-phosphate + acetyl-CoA = N-acetyl-alpha-D-glucosamine 1-phosphate + CoA + H(+) [RHEA:13725]
